Pathway: Amino sugar and nucleotide sugar metabolism - Novosphingobium ginsenosidimutans
KEGG pathway ngf00520
Organism: Novosphingobium ginsenosidimutans (Prokaryotes > Bacteria > Alphaproteobacteria > Novosphingobium)
Derived from the reference map by orthology, which does not show that the pathway is active here.
Class: Metabolism > Glycan biosynthesis and metabolism

UDP-MurNAc biosynthesis, Fru-6P => UDP-MurNAc (module M00995, complete in this genome)
1) D-Fructose 6-phosphate => D-Glucosamine 6-phosphate. L-Glutamine + D-Fructose 6-phosphate <=> L-Glutamate + D-Glucosamine 6-phosphate (R00768, EC 2.6.1.16). Catalysed by glutamine---fructose-6-phosphate transaminase (isomerizing): glmS (FRF71_00635).
2) D-Glucosamine 6-phosphate <=> alpha-D-Glucosamine 1-phosphate. alpha-D-Glucosamine 1-phosphate <=> D-Glucosamine 6-phosphate (R02060, EC 5.4.2.10). Catalysed by phosphoglucosamine mutase: FRF71_04190.
3) alpha-D-Glucosamine 1-phosphate => N-Acetyl-alpha-D-glucosamine 1-phosphate. Acetyl-CoA + alpha-D-Glucosamine 1-phosphate <=> CoA + N-Acetyl-alpha-D-glucosamine 1-phosphate (R05332, EC 2.3.1.157). Catalysed by bifunctional UDP-N-acetylglucosamine pyrophosphorylase / glucosamine-1-phosphate N-acetyltransferase: glmU (FRF71_00655).
4) N-Acetyl-alpha-D-glucosamine 1-phosphate => UDP-N-acetyl-alpha-D-glucosamine. UTP + N-Acetyl-alpha-D-glucosamine 1-phosphate <=> Diphosphate + UDP-N-acetyl-alpha-D-glucosamine (R00416, EC 2.7.7.23). Catalysed by bifunctional UDP-N-acetylglucosamine pyrophosphorylase / glucosamine-1-phosphate N-acetyltransferase: glmU.
5) UDP-N-acetyl-alpha-D-glucosamine => UDP-N-acetyl-3-(1-carboxyvinyl)-D-glucosamine. Phosphoenolpyruvate + UDP-N-acetyl-alpha-D-glucosamine <=> UDP-N-acetyl-3-(1-carboxyvinyl)-D-glucosamine + Orthophosphate (R00660, EC 2.5.1.7). Catalysed by UDP-N-acetylglucosamine 1-carboxyvinyltransferase: murA (FRF71_08215).
6) UDP-N-acetyl-3-(1-carboxyvinyl)-D-glucosamine => UDP-N-acetylmuramate. UDP-N-acetylmuramate + NAD+ <=> UDP-N-acetyl-3-(1-carboxyvinyl)-D-glucosamine + NADH + H+ (R03191, EC 1.3.1.98). Catalysed by UDP-N-acetylmuramate dehydrogenase: murB (FRF71_01345). Alternatively: UDP-N-acetylmuramate + NADP+ <=> UDP-N-acetyl-3-(1-carboxyvinyl)-D-glucosamine + NADPH + H+ (R03192, EC 1.3.1.98). Catalysed by UDP-N-acetylmuramate dehydrogenase: murB.

GDP-Man biosynthesis, Fru-6P => GDP-Man (module M01000, complete in this genome)
1) D-Fructose 6-phosphate <=> D-Mannose 6-phosphate. D-Mannose 6-phosphate <=> D-Fructose 6-phosphate (R00772, EC 5.3.1.8). Catalysed by mannose-6-phosphate isomerase: FRF71_06620.
2) D-Mannose 6-phosphate <=> D-Mannose 1-phosphate (R01818, EC 5.4.2.8). Catalysed by phosphomannomutase: FRF71_06860.
3) D-Mannose 1-phosphate <=> GDP-mannose. GTP + D-Mannose 1-phosphate <=> Diphosphate + GDP-mannose (R00885, EC 2.7.7.13). Catalysed by mannose-1-phosphate guanylyltransferase: FRF71_06615.

UDP-Gal biosynthesis, Gal => UDP-Gal (module M00554, complete in this genome)
1) alpha-D-Galactose => alpha-D-Galactose 1-phosphate. ATP + alpha-D-Galactose <=> ADP + alpha-D-Galactose 1-phosphate (R01092, EC 2.7.1.6). Catalysed by galactokinase: galK (FRF71_03515).
2) alpha-D-Galactose 1-phosphate <=> UDP-alpha-D-galactose. UDP-glucose + alpha-D-Galactose 1-phosphate <=> D-Glucose 1-phosphate + UDP-alpha-D-galactose (R00955, EC 2.7.7.12). Catalysed by UDPglucose--hexose-1-phosphate uridylyltransferase: FRF71_03520.

UDP-GlcA/GalA biosynthesis, UDP-Glc => UDP-GlcA => UDP-GalA (module M00999, complete in this genome)
1) UDP-glucose => UDP-glucuronate. UDP-glucose + H2O + 2 NAD+ <=> UDP-glucuronate + 2 NADH + 2 H+ (R00286, EC 1.1.1.22). Catalysed by UDPglucose 6-dehydrogenase: FRF71_08940.
2) UDP-glucuronate <=> UDP-D-galacturonate (R01385, EC 5.1.3.6). Catalysed by UDP-glucuronate 4-epimerase: FRF71_07685.

UDP-Glc biosynthesis, Glc => UDP-Glc (module M00549, partly present)
1) alpha-D-Glucose => alpha-D-Glucose 6-phosphate. ATP + alpha-D-Glucose <=> ADP + alpha-D-Glucose 6-phosphate (R01786, EC 2.7.1.2). Catalysed by glucokinase: glk (FRF71_03550).
2) alpha-D-Glucose 6-phosphate <=> D-Glucose 1-phosphate. Reaction R00959. No gene is listed for this step.
3) D-Glucose 1-phosphate <=> UDP-glucose. UTP + D-Glucose 1-phosphate <=> Diphosphate + UDP-glucose (R00289, EC 2.7.7.9). Catalysed by UTP--glucose-1-phosphate uridylyltransferase: galU (FRF71_08220).

UDP-MurNAc biosynthesis, anhMurNAc => UDP-MurNAc (module M00996, partly present)
1) 1,6-Anhydro-N-acetyl-beta-muramate => N-Acetylmuramic acid 6-phosphate. Reaction R12755. No gene is listed for this step.
2) N-Acetylmuramic acid 6-phosphate => N-Acetylmuramate. Reaction R11785. No gene is listed for this step.
3) N-Acetylmuramate => N-Acetylmuramic acid alpha-1-phosphate. N-Acetylmuramate + ATP <=> N-Acetylmuramic acid alpha-1-phosphate + ADP (R11024, EC 2.7.1.221). Catalysed by N-acetylmuramate 1-kinase: FRF71_11580.
4) N-Acetylmuramic acid alpha-1-phosphate => UDP-N-acetylmuramate. N-Acetylmuramic acid alpha-1-phosphate + UTP <=> UDP-N-acetylmuramate + Diphosphate (R11025, EC 2.7.7.99). Catalysed by N-acetyl-alpha-D-muramate 1-phosphate uridylyltransferase: FRF71_11585.

Further reactions
UDP-glucuronate => UDP-D-xylose. UDP-glucuronate <=> UDP-D-xylose + CO2 (R01384, EC 4.1.1.35). Catalysed by UDP-glucuronate decarboxylase: FRF71_06425.
UDP-glucose <=> UDP-alpha-D-galactose (R00291, EC 5.1.3.2). Catalysed by UDP-glucose 4-epimerase: galE (FRF71_03700).
UDP-N-acetyl-alpha-D-glucosamine <=> UDP-N-acetyl-D-mannosamine (R00420, EC 5.1.3.14). Catalysed by UDP-N-acetylglucosamine 2-epimerase (non-hydrolysing): FRF71_07680.
N-Acetyl-D-glucosamine => N-Acetyl-alpha-D-glucosamine 1-phosphate. N-Acetyl-D-glucosamine + ATP <=> N-Acetyl-alpha-D-glucosamine 1-phosphate + ADP (R08968, EC 2.7.1.162, 2.7.1.-). Catalysed by N-acetylmuramate 1-kinase: FRF71_11580.
Chitobiose => N-Acetyl-D-glucosamine. Chitobiose + H2O <=> 2 N-Acetyl-D-glucosamine (R00022, EC 3.2.1.52). Catalysed by beta-N-acetylhexosaminidase: nagZ (FRF71_01580).
alpha-D-Glucose 6-phosphate <=> beta-D-Fructose 6-phosphate (R02740, EC 5.3.1.9). Catalysed by glucose-6-phosphate isomerase: FRF71_11380.
alpha-D-Glucose 6-phosphate <=> D-Fructose 6-phosphate (R13199, EC 5.3.1.9). Catalysed by glucose-6-phosphate isomerase: FRF71_11380.
D-Glucose 1-phosphate => dTDP-glucose. dTTP + D-Glucose 1-phosphate <=> Diphosphate + dTDP-glucose (R02328, EC 2.7.7.24). Catalysed by glucose-1-phosphate thymidylyltransferase: rfbA (FRF71_06555).
D-Mannose => D-Mannose 6-phosphate. Protein N(pi)-phospho-L-histidine + D-Mannose <=> Protein histidine + D-Mannose 6-phosphate (R02630, EC 2.7.1.191). Catalysed by mannose PTS system EIIA component: FRF71_14830.
D-Fructose => D-Fructose 6-phosphate. ATP + D-Fructose <=> ADP + D-Fructose 6-phosphate (R00760, EC 2.7.1.4). Catalysed by fructokinase: FRF71_03505.

Modules complete in this genome
UDP-Gal biosynthesis, Gal => UDP-Gal (M00554)
UDP-GlcNAc biosynthesis, prokaryotes, Fru-6P => UDP-GlcNAc (M00909)
UDP-MurNAc biosynthesis, Fru-6P => UDP-MurNAc (M00995)
UDP-GlcA/GalA biosynthesis, UDP-Glc => UDP-GlcA => UDP-GalA (M00999)
GDP-Man biosynthesis, Fru-6P => GDP-Man (M01000)
